Organism: Trifolium pratense
Source: MapMan bin assignment (PLAZA 5.0)

Transcription factor (2):
TPR.G26641 TPR.G6993

Regulatory protein (7):
TPR.G8811, TPR.G39086, TPR.G31373, TPR.G26496, TPR.G15682, TPR.G3151, TPR.G4944

MapMan bin: Nutrient uptake > phosphorus assimilation > phosphate signalling
Identifier: 25.3.1
Parent bin: Nutrient uptake > phosphorus assimilation
Child terms with annotated genes: Nutrient uptake > phosphorus assimilation > phosphate signalling > transcription factor (PHR1) (2); Nutrient uptake > phosphorus assimilation > phosphate signalling > regulatory protein (SPX) (7)
